Ribosome 50S subunit in Youhaiella tibetensis fig4

Genome GCF_008000755.1 (Alphaproteobacteria); 33 of 33 orthologous groups present.

- RplA, Ribosomal protein L1 (COG0081): FNA67_RS13400 (WP_049708028.1, 230 aa)
- RplB, Ribosomal protein L2 (COG0090): FNA67_RS13325 (WP_049705627.1, 279 aa)
- RplC, Ribosomal protein L3 (COG0087): FNA67_RS13340 (WP_049705630.1, 233 aa)
- RplD, Ribosomal protein L4 (COG0088): FNA67_RS13335 (WP_049705629.1, 206 aa)
- RplE, Ribosomal protein L5 (COG0094): FNA67_RS13280 (WP_049705620.1, 184 aa)
- RplF, Ribosomal protein L6P/L9E (COG0097): FNA67_RS13265 (WP_049705617.1, 177 aa)
- RplI, Ribosomal protein L9 (COG0359): FNA67_RS08675 (WP_147655766.1, 197 aa)
- RplJ, Ribosomal protein L10 (COG0244): FNA67_RS13395 (WP_049705640.1, 171 aa)
- RplK, Ribosomal protein L11 (COG0080): FNA67_RS13405 (WP_049705641.1, 142 aa)
- RplL, Ribosomal protein L7/L12 (COG0222): FNA67_RS13390 (WP_049705639.1, 125 aa)
- RplM, Ribosomal protein L13 (COG0102): FNA67_RS09835 (WP_049704954.1, 154 aa)
- RplN, Ribosomal protein L14 (COG0093): FNA67_RS13290 (WP_049705622.1, 122 aa)
- RplO, Ribosomal protein L15 (COG0200): FNA67_RS13245 (WP_049705613.1, 161 aa)
- RplP, Ribosomal protein L16/L10AE (COG0197): FNA67_RS13305 (WP_049705623.1, 137 aa)
- RplQ, Ribosomal protein L17 (COG0203): FNA67_RS13215 (WP_049705608.1, 142 aa)
- RplR, Ribosomal protein L18 (COG0256): FNA67_RS13260 (WP_049705616.1, 120 aa)
- RplS, Ribosomal protein L19 (COG0335): FNA67_RS19755 (WP_049706793.1, 178 aa)
- RplT, Ribosomal protein L20 (COG0292): FNA67_RS00945 (WP_049707306.1, 133 aa)
- RplU, Ribosomal protein L21 (COG0261): FNA67_RS19685 (WP_049706783.1, 181 aa)
- RplV, Ribosomal protein L22 (COG0091): FNA67_RS13315 (WP_049705625.1, 126 aa)
- RplW, Ribosomal protein L23 (COG0089): FNA67_RS13330 (WP_049705628.1, 97 aa)
- RplX, Ribosomal protein L24 (COG0198): FNA67_RS13285 (WP_049705621.1, 103 aa)
- RplY, Ribosomal protein L25 (general stress protein Ctc) (COG1825): FNA67_RS16035 (WP_049706106.1, 206 aa)
- RpmA, Ribosomal protein L27 (COG0211): FNA67_RS19690 (WP_035038179.1, 88 aa)
- RpmB, Ribosomal protein L28 (COG0227): FNA67_RS19115 (WP_035033267.1, 94 aa)
- RpmC, Ribosomal protein L29 (COG0255): FNA67_RS13300 (WP_035038379.1, 64 aa)
- RpmD, Ribosomal protein L30/L7E (COG1841): FNA67_RS13250 (WP_049705614.1, 62 aa)
- RpmE, Ribosomal protein L31 (COG0254): FNA67_RS18080 (WP_049706465.1, 73 aa)
- RpmF, Ribosomal protein L32 (COG0333): FNA67_RS20280 (WP_049706881.1, 59 aa)
- RpmG, Ribosomal protein L33 (COG0267): FNA67_RS12970 (WP_035038488.1, 55 aa)
- RpmH, Ribosomal protein L34 (COG0230): FNA67_RS02780 (WP_049707629.1, 44 aa)
- RpmI, Ribosomal protein L35 (COG0291): FNA67_RS00950 (WP_049707307.1, 66 aa)
- RpmJ, Ribosomal protein L36 (COG0257): FNA67_RS18215 (WP_035035608.1, 41 aa)
